A KEGG organism pathway
Organism: Neisseria animalis (Prokaryotes > Bacteria > Betaproteobacteria > Neisseria)
Projected from a reference pathway through KEGG orthologs, so not all of it need apply to this organism.

[Reaction sequence 1]
1. 5-(2-Hydroxyethyl)-4-methylthiazole => 4-Methyl-5-(2-phosphooxyethyl)thiazole. ATP + 5-(2-Hydroxyethyl)-4-methylthiazole <=> ADP + 4-Methyl-5-(2-phosphooxyethyl)thiazole (R04448, EC 2.7.1.50). Catalysed by hydroxyethylthiazole kinase: D0T90_01555.
2. New starting compound: 4-Amino-5-hydroxymethyl-2-methylpyrimidine => 4-Amino-2-methyl-5-(phosphooxymethyl)pyrimidine. ATP + 4-Amino-5-hydroxymethyl-2-methylpyrimidine <=> ADP + 4-Amino-2-methyl-5-(phosphooxymethyl)pyrimidine (R03471, EC 2.7.1.49). Catalysed by hydroxymethylpyrimidine/phosphomethylpyrimidine kinase: thiD (D0T90_01550).
3. 4-Amino-2-methyl-5-(phosphooxymethyl)pyrimidine => 4-Amino-5-hydroxymethyl-2-methylpyrimidine diphosphate. ATP + 4-Amino-2-methyl-5-(phosphooxymethyl)pyrimidine <=> ADP + 4-Amino-5-hydroxymethyl-2-methylpyrimidine diphosphate (R04509, EC 2.7.4.7). Catalysed by hydroxymethylpyrimidine/phosphomethylpyrimidine kinase: thiD.
4. 4-Amino-5-hydroxymethyl-2-methylpyrimidine diphosphate + 4-Methyl-5-(2-phosphooxyethyl)thiazole => Thiamin monophosphate. 4-Amino-5-hydroxymethyl-2-methylpyrimidine diphosphate + 4-Methyl-5-(2-phosphooxyethyl)thiazole <=> Diphosphate + Thiamin monophosphate (R03223, EC 2.5.1.3). Catalysed by thiamine-phosphate pyrophosphorylase: D0T90_01545.

[Reaction sequence 2 (genes listed for only part of it)]
1. Glycine + NAD+ => ADP-5-ethyl-4-methylthiazole-2-carboxylate. Reaction R12026. No gene is listed for this step.
2. ADP-5-ethyl-4-methylthiazole-2-carboxylate => 2-(2-Carboxy-4-methylthiazol-5-yl)ethyl phosphate. Reaction R10711. No gene is listed for this step.
3. New starting compound: Aminoimidazole ribotide => 4-Amino-2-methyl-5-(phosphooxymethyl)pyrimidine. Reaction R03472. No gene is listed for this step.
4. 4-Amino-2-methyl-5-(phosphooxymethyl)pyrimidine => 4-Amino-5-hydroxymethyl-2-methylpyrimidine diphosphate. Reaction R04509 (thiD), as in step 3 of reaction sequence 1.
5. 4-Amino-5-hydroxymethyl-2-methylpyrimidine diphosphate + 2-(2-Carboxy-4-methylthiazol-5-yl)ethyl phosphate => Thiamin monophosphate. 4-Amino-5-hydroxymethyl-2-methylpyrimidine diphosphate + 2-(2-Carboxy-4-methylthiazol-5-yl)ethyl phosphate <=> Thiamin monophosphate + Diphosphate + CO2 (R10712, EC 2.5.1.3). Catalysed by thiamine-phosphate pyrophosphorylase: D0T90_01545.
6. Thiamin monophosphate => Thiamin diphosphate. ATP + Thiamin monophosphate <=> ADP + Thiamin diphosphate (R00617, EC 2.7.4.16). Catalysed by thiamine-monophosphate kinase: thiL (D0T90_07605).

[Further reactions]
* Thiamin monophosphate => Thiamine. Thiamin monophosphate + H2O <=> Thiamine + Orthophosphate (R02135, EC 3.1.3.100). Catalysed by ribosome biogenesis GTPase / thiamine phosphate phosphatase: rsgA (D0T90_04670).
* Thiamin diphosphate => Thiamin monophosphate. Thiamin diphosphate + H2O <=> Thiamin monophosphate + Orthophosphate (R00615, EC 3.6.1.-). Catalysed by ribosome biogenesis GTPase / thiamine phosphate phosphatase: rsgA.
* Thiamin diphosphate => Thiamin triphosphate. Thiamin diphosphate + ADP <=> Thiamin triphosphate + AMP (R11319, EC 2.7.4.3). Catalysed by adenylate kinase: D0T90_08310.
* Thiamine => 4-Amino-5-hydroxymethyl-2-methylpyrimidine + 5-(2-Hydroxyethyl)-4-methylthiazole. Thiamine + H2O <=> 4-Amino-5-hydroxymethyl-2-methylpyrimidine + 5-(2-Hydroxyethyl)-4-methylthiazole + H+ (R02133, EC 3.5.99.2). Catalysed by thiaminase (transcriptional activator TenA): tenA (D0T90_09270).
* 4-Amino-5-aminomethyl-2-methylpyrimidine => 4-Amino-5-hydroxymethyl-2-methylpyrimidine. 4-Amino-5-aminomethyl-2-methylpyrimidine + H2O <=> 4-Amino-5-hydroxymethyl-2-methylpyrimidine + Ammonia (R09993, EC 3.5.99.2). Catalysed by thiaminase (transcriptional activator TenA): tenA.
* D-Glyceraldehyde 3-phosphate + Pyruvate => 1-Deoxy-D-xylulose 5-phosphate. Pyruvate + D-Glyceraldehyde 3-phosphate <=> 1-Deoxy-D-xylulose 5-phosphate + CO2 (R05636, EC 2.2.1.7). Catalysed by 1-deoxy-D-xylulose-5-phosphate synthase: D0T90_02840.
* [Enzyme]-cysteine + L-Cysteine => [Enzyme]-S-sulfanylcysteine. [Enzyme]-cysteine + L-Cysteine <=> [Enzyme]-S-sulfanylcysteine + L-Alanine (R07460, EC 2.8.1.7). Catalysed by cysteine desulfurase: iscS (D0T90_10480).

The pathway described above: Thiamine metabolism - Neisseria animalis
KEGG pathway naq00730
Class: Metabolism > Metabolism of cofactors and vitamins

[Modules complete in this genome]
* Thiamine salvage pathway, HMP/HET => TMP (M00899)
